AGORA2 Proteus vulgaris FDAARGOS 556: Purine catabolism
Organism: Proteus vulgaris FDAARGOS 556
12 reactions and 12 genes.
Reactions are grouped by the subsystem they have in other AGORA2 strains.

- 5-amino-1-(5-phospho-D-ribosyl)imidazole-4-carboxylate + H+ -> 5-amino-1-(5-phospho-D-ribosyl)imidazole + CO2 in the cytoplasm. 5aizc decarboxylase (EC 4.1.1.21), encoded by (Proteus_vulgaris_FDAARGOS_556__.RAST.CDS.2613 and Proteus_vulgaris_FDAARGOS_556__.RAST.CDS.2614) or Proteus_vulgaris_FDAARGOS_556__.RAST.CDS.2614 or Proteus_vulgaris_FDAARGOS_556__.RAST.CDS.2613. MetaNetX MNXR81638.
- Adenosine + H2O + H+ -> Inosine + Ammonium in the cytoplasm. Adenosine Deaminase (EC 3.5.4.4), encoded by Proteus_vulgaris_FDAARGOS_556__.RAST.CDS.1305. Rhea 24411; KEGG R01560; MetaNetX MNXR95432.
- Inosine + phosphate <-> Hypoxanthine + alpha-D-Ribose 1-phosphate in the cytoplasm. Purine-Nucleoside Phosphorylase (Inosine) (EC 2.4.2.1, 2.4.2.15), encoded by Proteus_vulgaris_FDAARGOS_556__.RAST.CDS.409 or Proteus_vulgaris_FDAARGOS_556__.RAST.CDS.2863. Rhea 27649; KEGG R01863; MetaNetX MNXR103347.
- Deoxyinosine + phosphate <-> 2-Deoxy-D-ribose 1-phosphate + Hypoxanthine in the cytoplasm. Purine-Nucleoside Phosphorylase (Deoxyinosine) (EC 2.4.2.1, 2.4.2.4), encoded by Proteus_vulgaris_FDAARGOS_556__.RAST.CDS.2863 or Proteus_vulgaris_FDAARGOS_556__.RAST.CDS.409. Rhea 27753; KEGG R02748; MetaNetX MNXR103348.
- 2-deoxyadenosine + phosphate <-> 2-Deoxy-D-ribose 1-phosphate + Adenine in the cytoplasm. Purine-Nucleoside Phosphorylase (Deoxyadenosine) (EC 2.4.2.1), encoded by Proteus_vulgaris_FDAARGOS_556__.RAST.CDS.2863 or Proteus_vulgaris_FDAARGOS_556__.RAST.CDS.409. Rhea 27745; KEGG R02557; MetaNetX MNXR103344.
- Deoxyguanosine + phosphate <-> 2-Deoxy-D-ribose 1-phosphate + Guanine in the cytoplasm. Purine-Nucleoside Phosphorylase (Deoxyguanosine) (EC 2.4.2.1, 2.4.2.4), encoded by Proteus_vulgaris_FDAARGOS_556__.RAST.CDS.409 or Proteus_vulgaris_FDAARGOS_556__.RAST.CDS.2863. Rhea 27741; KEGG R01969; MetaNetX MNXR103346.
- Guanosine + phosphate <-> Guanine + alpha-D-Ribose 1-phosphate in the cytoplasm. Purine-Nucleoside Phosphorylase (Guanosine) (EC 2.4.2.1, 2.4.2.15), encoded by Proteus_vulgaris_FDAARGOS_556__.RAST.CDS.2863 or Proteus_vulgaris_FDAARGOS_556__.RAST.CDS.409. Rhea 13236; KEGG R02147; MetaNetX MNXR103345.
- Adenosine + H2O -> Adenine + D-ribose in the cytoplasm. adenosine hydrolase (EC 3.2.2.8), encoded by Proteus_vulgaris_FDAARGOS_556__.RAST.CDS.805. MetaNetX MNXR68287.
- H2O + IMP -> Inosine + phosphate in the cytoplasm. 5-Nucleotidase (IMP) (EC 3.1.3.5, 3.1.3.99), encoded by Proteus_vulgaris_FDAARGOS_556__.RAST.CDS.827 or Proteus_vulgaris_FDAARGOS_556__.RAST.CDS.192 or Proteus_vulgaris_FDAARGOS_556__.RAST.CDS.2630. Rhea 27721; KEGG R01126; MetaNetX MNXR102030.
- NAD+ + (-)-Ureidoglycolate -> H+ + NADH + Oxalureate in the cytoplasm. ureidoglycolate dehydrogenase (EC 1.1.1.154), encoded by Proteus_vulgaris_FDAARGOS_556__.RAST.CDS.749. MetaNetX MNXR5296.
- NADP+ + (-)-Ureidoglycolate <-> H+ + NADPH + Oxalureate in the cytoplasm. (S)-urdglyc[c]:nad[c]P+ oxidoreductase (EC 1.1.1.154), encoded by Proteus_vulgaris_FDAARGOS_556__.RAST.CDS.749. MetaNetX MNXR6856.
- Diphosphate + Xanthosine 5-phosphate <-> 5-Phospho-alpha-D-ribose 1-diphosphate + Xanthine in the cytoplasm. Xanthine phosphoribosyltransferase, reversible (EC 2.4.2.22, 2.4.2.8), encoded by Proteus_vulgaris_FDAARGOS_556__.RAST.CDS.301 or Proteus_vulgaris_FDAARGOS_556__.RAST.CDS.484. MetaNetX MNXR70076.

Genes: Proteus_vulgaris_FDAARGOS_556__.RAST.CDS.2613, Proteus_vulgaris_FDAARGOS_556__.RAST.CDS.2614, Proteus_vulgaris_FDAARGOS_556__.RAST.CDS.1305, Proteus_vulgaris_FDAARGOS_556__.RAST.CDS.805, Proteus_vulgaris_FDAARGOS_556__.RAST.CDS.827, Proteus_vulgaris_FDAARGOS_556__.RAST.CDS.192, Proteus_vulgaris_FDAARGOS_556__.RAST.CDS.2630, Proteus_vulgaris_FDAARGOS_556__.RAST.CDS.2863, Proteus_vulgaris_FDAARGOS_556__.RAST.CDS.409, Proteus_vulgaris_FDAARGOS_556__.RAST.CDS.749, Proteus_vulgaris_FDAARGOS_556__.RAST.CDS.301, Proteus_vulgaris_FDAARGOS_556__.RAST.CDS.484